AGORA2 Dorea longicatena ERR1022324: Glycerophospholipid metabolism (part 2 of 2)
Organism: Dorea longicatena ERR1022324
162 reactions and 20 genes.

84. anteisoheptadecanoyl-phosphatidylserine decarboxylase (PSDAI17), EC 4.1.1.65
   H+ + Phosphatidylserine (14-methyl-hexadecanoyl, anteiso-C17) => CO2 + Phosphatidylethanolamine (14-methyl-hexadecanoyl, anteiso-C17)  (cytosol)

85. isotetradecanoyl-glycerol-3-phosphate O-acyltransferase (G3PATI14), EC 2.3.1.15
   Glycerol 3-phosphate + H+ + fa1coa,Iso-C14:0 CoA Isotetradecanoyl-CoA => 1-isotetradecanoyl-sn-glycerol 3-phosphate (12-methyl-tridecanoyl, iso-C14) + CoA  (cytosol)
   Genes: ERR1022324.contigs.RAST.CDS.2286 and ERR1022324.contigs.RAST.CDS.240

86. isotetradecanoyl-1-acylglycerol-3-phosphate O-acyltransferase (ACOAAGPATI14), EC 2.3.1.51
   1-isotetradecanoyl-sn-glycerol 3-phosphate (12-methyl-tridecanoyl, iso-C14) + fa1coa,Iso-C14:0 CoA Isotetradecanoyl-CoA => CoA + H+ + 1,2-diisotetradecanoyl-sn-glycerol 3-phosphate (12-methyl-tridecanoyl, iso-C14)  (cytosol)
   Genes: ERR1022324.contigs.RAST.CDS.2506 or ERR1022324.contigs.RAST.CDS.424

87. isotetradecanoyl-phosphatidate cytidylyltransferase (DASYNI14), EC 2.7.7.41
   CTP + H+ + 1,2-diisotetradecanoyl-sn-glycerol 3-phosphate (12-methyl-tridecanoyl, iso-C14) => CDP-1,2-diisotetradecanoylglycerol (12-methyl-tridecanoyl, iso-C14) + Diphosphate  (cytosol)
   Genes: ERR1022324.contigs.RAST.CDS.2340

88. isotetradecanoyl-CDPdiacylglycerolsn-glycerol-3-phosphate 3-phosphatidyltransferase (PGSAI14), EC 2.7.8.5
   CDP-1,2-diisotetradecanoylglycerol (12-methyl-tridecanoyl, iso-C14) + Glycerol 3-phosphate => CMP + H+ + Phosphatidylglycerophosphate (12-methyltridecanoyl, iso-C14)  (cytosol)
   Genes: ERR1022324.contigs.RAST.CDS.2261

89. isotetradecanoyl-Phosphatidylglycerophosphate phosphohydrolase (PGPPI14), EC 3.1.3.27
   H2O + Phosphatidylglycerophosphate (12-methyltridecanoyl, iso-C14) => Phosphatidylglycerol (12-methyltridecanoyl, iso-C14) + phosphate  (cytosol)
   Genes: ERR1022324.contigs.RAST.CDS.2777

90. isopentadecanoyl-glycerol-3-phosphate O-acyltransferase (G3PATI15), EC 2.3.1.15
   Glycerol 3-phosphate + H+ + fa3coa,Iso-C15:0 CoA Isopentadecanoyl-CoA => 1-isopentadecanoyl-sn-glycerol 3-phosphate (13-methyl-tetradecanoyl, iso-C15) + CoA  (cytosol)
   Genes: ERR1022324.contigs.RAST.CDS.2286 and ERR1022324.contigs.RAST.CDS.240

91. isopentadecanoyl-1-acylglycerol-3-phosphate O-acyltransferase (ACOAAGPATI15), EC 2.3.1.51
   1-isopentadecanoyl-sn-glycerol 3-phosphate (13-methyl-tetradecanoyl, iso-C15) + fa3coa,Iso-C15:0 CoA Isopentadecanoyl-CoA => CoA + H+ + 1,2-diisopentadecanoyl-sn-glycerol 3-phosphate (13-methyl-tetradecanoyl, iso-C15)  (cytosol)
   Genes: ERR1022324.contigs.RAST.CDS.424 or ERR1022324.contigs.RAST.CDS.2506

92. isopentadecanoyl-phosphatidate cytidylyltransferase (DASYNI15), EC 2.7.7.41
   CTP + H+ + 1,2-diisopentadecanoyl-sn-glycerol 3-phosphate (13-methyl-tetradecanoyl, iso-C15) => CDP-1,2-diisopentadecanoylglycerol (13-methyl-tetradecanoyl, iso-C15) + Diphosphate  (cytosol)
   Genes: ERR1022324.contigs.RAST.CDS.2340

93. isopentadecanoyl-CDPdiacylglycerolsn-glycerol-3-phosphate 3-phosphatidyltransferase (PGSAI15), EC 2.7.8.5
   CDP-1,2-diisopentadecanoylglycerol (13-methyl-tetradecanoyl, iso-C15) + Glycerol 3-phosphate => CMP + H+ + Phosphatidylglycerophosphate (13-methyltetradecanoyl, iso-C15)  (cytosol)
   Genes: ERR1022324.contigs.RAST.CDS.2261

94. isopentadecanoyl-Phosphatidylglycerophosphate phosphohydrolase (PGPPI15), EC 3.1.3.27
   H2O + Phosphatidylglycerophosphate (13-methyltetradecanoyl, iso-C15) => Phosphatidylglycerol (13-methyltetradecanoyl, iso-C15) + phosphate  (cytosol)
   Genes: ERR1022324.contigs.RAST.CDS.2777

95. isohexadecanoyl-glycerol-3-phosphate O-acyltransferase (G3PATI16), EC 2.3.1.15
   Glycerol 3-phosphate + H+ + fa6coa,Iso-C16:0 CoA Isohexadecanoyl-CoA => 1-isohexadecanoyl-sn-glycerol 3-phosphate (14-methyl-pentadecanoyl, iso-C16) + CoA  (cytosol)
   Genes: ERR1022324.contigs.RAST.CDS.2286 and ERR1022324.contigs.RAST.CDS.240

96. isohexadecanoyl-1-acylglycerol-3-phosphate O-acyltransferase (ACOAAGPATI16), EC 2.3.1.51
   1-isohexadecanoyl-sn-glycerol 3-phosphate (14-methyl-pentadecanoyl, iso-C16) + fa6coa,Iso-C16:0 CoA Isohexadecanoyl-CoA => CoA + H+ + 1,2-diisohexadecanoyl-sn-glycerol 3-phosphate (14-methyl-pentadecanoyl, iso-C16)  (cytosol)
   Genes: ERR1022324.contigs.RAST.CDS.2506 or ERR1022324.contigs.RAST.CDS.424

97. isohexadecanoyl-phosphatidate cytidylyltransferase (DASYNI16), EC 2.7.7.41
   CTP + H+ + 1,2-diisohexadecanoyl-sn-glycerol 3-phosphate (14-methyl-pentadecanoyl, iso-C16) => CDP-1,2-diisohexadecanoylglycerol (14-methyl-pentadecanoyl, iso-C16) + Diphosphate  (cytosol)
   Genes: ERR1022324.contigs.RAST.CDS.2340

98. isohexadecanoyl-CDPdiacylglycerolsn-glycerol-3-phosphate 3-phosphatidyltransferase (PGSAI16), EC 2.7.8.5
   CDP-1,2-diisohexadecanoylglycerol (14-methyl-pentadecanoyl, iso-C16) + Glycerol 3-phosphate => CMP + H+ + Phosphatidylglycerophosphate (14-methylpentadecanoyl, iso-C16)  (cytosol)
   Genes: ERR1022324.contigs.RAST.CDS.2261

99. isohexadecanoyl-Phosphatidylglycerophosphate phosphohydrolase (PGPPI16), EC 3.1.3.27
   H2O + Phosphatidylglycerophosphate (14-methylpentadecanoyl, iso-C16) => Phosphatidylglycerol (14-methylpentadecanoyl, iso-C16) + phosphate  (cytosol)
   Genes: ERR1022324.contigs.RAST.CDS.2777

100. isoheptadecanoyl-glycerol-3-phosphate O-acyltransferase (G3PATI17), EC 2.3.1.15
   Glycerol 3-phosphate + fa11coa, Iso-C17:0 CoA Isoheptadecanoyl-CoA => 1-isoheptadecanoyl-sn-glycerol 3-phosphate (15-methyl-hexadecanoyl, iso-C17) + CoA  (cytosol)
   Genes: ERR1022324.contigs.RAST.CDS.240 and ERR1022324.contigs.RAST.CDS.2286

101. isoheptadecanoyl-1-acylglycerol-3-phosphate O-acyltransferase (ACOAAGPATI17), EC 2.3.1.51
   1-isoheptadecanoyl-sn-glycerol 3-phosphate (15-methyl-hexadecanoyl, iso-C17) + fa11coa, Iso-C17:0 CoA Isoheptadecanoyl-CoA => CoA + 1,2-diisoheptadecanoyl-sn-glycerol 3-phosphate (15-methyl-hexadecanoyl, iso-C17)  (cytosol)
   Genes: ERR1022324.contigs.RAST.CDS.2506 or ERR1022324.contigs.RAST.CDS.424

102. isoheptadecanoyl-phosphatidate cytidylyltransferase (DASYNI17), EC 2.7.7.41
   CTP + H+ + 1,2-diisoheptadecanoyl-sn-glycerol 3-phosphate (15-methyl-hexadecanoyl, iso-C17) => CDP-1,2-diisoheptadecanoylglycerol (15-methyl-hexadecanoyl, iso-C17) + Diphosphate  (cytosol)
   Genes: ERR1022324.contigs.RAST.CDS.2340

103. isoheptadecanoyl-CDPdiacylglycerolsn-glycerol-3-phosphate 3-phosphatidyltransferase (PGSAI17), EC 2.7.8.5
   CDP-1,2-diisoheptadecanoylglycerol (15-methyl-hexadecanoyl, iso-C17) + Glycerol 3-phosphate => CMP + H+ + Phosphatidylglycerophosphate (15-methyl-hexadecanoyl, iso-C17)  (cytosol)
   Genes: ERR1022324.contigs.RAST.CDS.2261

104. isoheptadecanoyl-Phosphatidylglycerophosphate phosphohydrolase (PGPPI17), EC 3.1.3.27
   H2O + Phosphatidylglycerophosphate (15-methyl-hexadecanoyl, iso-C17) => Phosphatidylglycerol (15-methyl-hexadecanoyl, iso-C17) + phosphate  (cytosol)
   Genes: ERR1022324.contigs.RAST.CDS.2777

105. isoheptadecanoyl-CDPdiacylglycerol-serine O-phosphatidyltransferase (PSSAI17), EC 2.7.8.8
   CDP-1,2-diisoheptadecanoylglycerol (15-methyl-hexadecanoyl, iso-C17) + L-serine => CMP + H+ + Phosphatidylserine (15-methyl-hexadecanoyl, iso-C17)  (cytosol)

106. isoheptadecanoyl-phosphatidylserine decarboxylase (PSDI17), EC 4.1.1.65
   H+ + Phosphatidylserine (15-methyl-hexadecanoyl, iso-C17) => CO2 + Phosphatidylethanolamine (15-methyl-hexadecanoyl, iso-C17)  (cytosol)

107. glycerol-3-phosphate cytidylyltransferase (G3PCT), EC 2.7.7.39
   CTP + Glycerol 3-phosphate + H+ => CDPglycerol + Diphosphate  (cytosol)

108. Glycerol-3-Phosphate Dehydrogenase (NAD) (G3PD1), EC 1.1.1.94
   Glycerol 3-phosphate + NAD+ <=> Dihydroxyacetone phosphate + H+ + NADH  (cytosol)
   Genes: ERR1022324.contigs.RAST.CDS.2285

109. glycerol-3-phosphate dehydrogenase (NADP) (G3PD2), EC 1.1.1.94
   Glycerol 3-phosphate + NADP+ => Dihydroxyacetone phosphate + H+ + NADPH  (cytosol)
   Genes: ERR1022324.contigs.RAST.CDS.2285

110. anteisopentadecanoyl-UDP-glucosyltransferase (monoglucosyl) (AIPDUDPMG)
   1,2-Dianteisopentadecanoyl-sn-glycerol + UDPglucose <=> H+ + Monoglucosyl-1,2 dianteisopentadecanoylglycerol + UDP  (cytosol)
   Genes: ERR1022324.contigs.RAST.CDS.1678

111. anteisopentadecanoyl-UDP-glucosyltransferase (diglucosyl) (AIPDUDPG)
   Monoglucosyl-1,2 dianteisopentadecanoylglycerol + UDPglucose <=> Diglucosyl-1,2 dianteisopentadecanoylglycerol + H+ + UDP  (cytosol)
   Genes: ERR1022324.contigs.RAST.CDS.1678

112. diacylglycerol kinase (n-C12:0) (DAGK120), EC 2.7.1.107
   1,2-Diacyl-sn-glycerol (didodecanoyl, n-C12:0) + ATP => ADP + H+ + 1,2-didodecanoyl-sn-glycerol 3-phosphate  (cytosol)
   Genes: ERR1022324.contigs.RAST.CDS.593

113. diacylglycerol kinase (n-C14:0) (DAGK140), EC 2.7.1.107
   1,2-Diacyl-sn-glycerol (ditetradecanoyl, n-C14:0) + ATP => ADP + H+ + 1,2-ditetradecanoyl-sn-glycerol 3-phosphate  (cytosol)
   Genes: ERR1022324.contigs.RAST.CDS.593

114. diacylglycerol kinase (n-C14:1) (DAGK141), EC 2.7.1.107
   1,2-Diacyl-sn-glycerol (ditetradec-7-enoyl, n-C14:1) + ATP => ADP + H+ + 1,2-ditetradec-7-enoyl-sn-glycerol 3-phosphate  (cytosol)
   Genes: ERR1022324.contigs.RAST.CDS.593

115. diacylglycerol kinase (n-C16:0) (DAGK160), EC 2.7.1.107
   1,2-Diacyl-sn-glycerol (dihexadecanoyl, n-C16:0) + ATP => ADP + H+ + 1,2-dihexadecanoyl-sn-glycerol 3-phosphate  (cytosol)
   Genes: ERR1022324.contigs.RAST.CDS.593

116. diacylglycerol kinase (n-C16:1) (DAGK161), EC 2.7.1.107
   1,2-Diacyl-sn-glycerol (dihexadec-9-enoyl, n-C16:1) + ATP => ADP + H+ + 1,2-dihexadec-9-enoyl-sn-glycerol 3-phosphate  (cytosol)
   Genes: ERR1022324.contigs.RAST.CDS.593

117. diacylglycerol kinase (n-C18:0) (DAGK180), EC 2.7.1.107
   1,2-Diacyl-sn-glycerol (dioctadecanoyl, n-C18:0) + ATP => ADP + H+ + 1,2-dioctadecanoyl-sn-glycerol 3-phosphate  (cytosol)
   Genes: ERR1022324.contigs.RAST.CDS.593

118. diacylglycerol kinase (n-C18:1) (DAGK181), EC 2.7.1.107
   1,2-Diacyl-sn-glycerol (dioctadec-11-enoyl, n-C18:1) + ATP => ADP + H+ + 1,2-dioctadec-11-enoyl-sn-glycerol 3-phosphate  (cytosol)
   Genes: ERR1022324.contigs.RAST.CDS.593

119. Glycerophosphodiester Phosphodiesterase (Glycerophosphocholine) (GPDDA1), EC 3.1.4.2, 3.1.4.46
   sn-Glycero-3-phosphocholine + H2O => Choline + Glycerol 3-phosphate + H+  (cytosol)
   Genes: ERR1022324.contigs.RAST.CDS.1293 or ERR1022324.contigs.RAST.CDS.1835

120. anteisoheptadecanoyl-Diacylglycerol kinase (IAHDGK), EC 2.7.1.107
   1,2-Dianteisoheptadecanoyl-sn-glycerol + ATP => ADP + H+ + 1,2-dianteisoheptadecanoyl-sn-glycerol 3-phosphate (14-methyl-hexadecanoyl, anteiso-C17)  (cytosol)
   Genes: ERR1022324.contigs.RAST.CDS.593

121. anteisopentadecanoyl-Diacylglycerol kinase (IAPDGK), EC 2.7.1.107
   1,2-Dianteisopentadecanoyl-sn-glycerol + ATP => ADP + H+ + 1,2-dianteisopentadecanoyl-sn-glycerol 3-phosphate (12-methyl-tetradecanoyl, anteiso-C15)  (cytosol)
   Genes: ERR1022324.contigs.RAST.CDS.593

122. isoheptadecanoyl-Diacylglycerol kinase (IHDGK), EC 2.7.1.107
   1,2-Diisoheptadecanoyl-sn-glycerol + ATP => ADP + H+ + 1,2-diisoheptadecanoyl-sn-glycerol 3-phosphate (15-methyl-hexadecanoyl, iso-C17)  (cytosol)
   Genes: ERR1022324.contigs.RAST.CDS.593

123. isohexadecanoyl-Diacylglycerol kinase (IHXDGK), EC 2.7.1.107
   1,2-Diisohexadecanoyl-sn-glycerol + ATP => ADP + H+ + 1,2-diisohexadecanoyl-sn-glycerol 3-phosphate (14-methyl-pentadecanoyl, iso-C16)  (cytosol)
   Genes: ERR1022324.contigs.RAST.CDS.593

124. isopentadecanoyl-Diacylglycerol kinase (IPDGK), EC 2.7.1.107
   1,2-Diisopentadecanoyl-sn-glycerol + ATP => ADP + H+ + 1,2-diisopentadecanoyl-sn-glycerol 3-phosphate (13-methyl-tetradecanoyl, iso-C15)  (cytosol)
   Genes: ERR1022324.contigs.RAST.CDS.593

125. isotetradecanoyl-Diacylglycerol kinase (ITDGK), EC 2.7.1.107
   1,2-Diisotetradecanoyl-sn-glycerol + ATP => ADP + H+ + 1,2-diisotetradecanoyl-sn-glycerol 3-phosphate (12-methyl-tridecanoyl, iso-C14)  (cytosol)
   Genes: ERR1022324.contigs.RAST.CDS.593

126. Lysophospholipase L1 (2-acylglycerophosphoethanolamine, n-C12:0) (LPLIPAL1E120), EC 3.1.1.5
   1-Acyl-sn-glycero-3-phosphoethanolamine (n-C12:0) + H2O => laurate + sn-Glycero-3-phosphoethanolamine + H+  (cytosol)
   Genes: ERR1022324.contigs.RAST.CDS.1203 or ERR1022324.contigs.RAST.CDS.1654

127. Glycerophosphodiester phosphodiesterase (Glycerophosphoethanolamine) (GPDDA2), EC 3.1.4.46
   sn-Glycero-3-phosphoethanolamine + H2O => Ethanolamine + Glycerol 3-phosphate + H+  (cytosol)
   Genes: ERR1022324.contigs.RAST.CDS.1293 or ERR1022324.contigs.RAST.CDS.1835

128. Lysophospholipase L1 (2-acylglycerophosphoethanolamine, n-C14:0) (LPLIPAL1E140), EC 3.1.1.5
   1-Acyl-sn-glycero-3-phosphoethanolamine (n-C14:0) + H2O => sn-Glycero-3-phosphoethanolamine + H+ + tetradecanoate (n-C14:0)  (cytosol)
   Genes: ERR1022324.contigs.RAST.CDS.1654 or ERR1022324.contigs.RAST.CDS.1203

129. Lysophospholipase L1 (2-acylglycerophosphoethanolamine, n-C14:1) (LPLIPAL1E141), EC 3.1.1.5
   1-Acyl-sn-glycero-3-phosphoethanolamine (n-C14:1) + H2O => sn-Glycero-3-phosphoethanolamine + H+ + tetradecenoate (n-C14:1)  (cytosol)
   Genes: ERR1022324.contigs.RAST.CDS.1203 or ERR1022324.contigs.RAST.CDS.1654

130. Lysophospholipase L1 (2-acylglycerophosphoethanolamine, n-C16:0) (LPLIPAL1E160), EC 3.1.1.5
   1-Acyl-sn-glycero-3-phosphoethanolamine (n-C16:0) + H2O => sn-Glycero-3-phosphoethanolamine + H+ + Hexadecanoate (n-C16:0)  (cytosol)
   Genes: ERR1022324.contigs.RAST.CDS.1203 or ERR1022324.contigs.RAST.CDS.1654

131. Lysophospholipase L1 (2-acylglycerophosphoethanolamine, n-C16:1) (LPLIPAL1E161), EC 3.1.1.5
   1-Acyl-sn-glycero-3-phosphoethanolamine (n-C16:1) + H2O => sn-Glycero-3-phosphoethanolamine + H+ + Hexadecenoate (n-C16:1)  (cytosol)
   Genes: ERR1022324.contigs.RAST.CDS.1654 or ERR1022324.contigs.RAST.CDS.1203

132. Lysophospholipase L1 (2-acylglycerophosphoethanolamine, n-C18:0) (LPLIPAL1E180), EC 3.1.1.5
   1-Acyl-sn-glycero-3-phosphoethanolamine (n-C18:0) + H2O => sn-Glycero-3-phosphoethanolamine + H+ + octadecanoate (n-C18:0)  (cytosol)
   Genes: ERR1022324.contigs.RAST.CDS.1654 or ERR1022324.contigs.RAST.CDS.1203

133. Lysophospholipase L1 (2-acylglycerophosphoethanolamine, n-C18:1) (LPLIPAL1E181), EC 3.1.1.5
   1-Acyl-sn-glycero-3-phosphoethanolamine (n-C18:1) + H2O => sn-Glycero-3-phosphoethanolamine + H+ + octadecenoate (n-C18:1)  (cytosol)
   Genes: ERR1022324.contigs.RAST.CDS.1203 or ERR1022324.contigs.RAST.CDS.1654

134. Lysophospholipase L1 (2-acylglycerophosphoglycerol, n-C12:0) (LPLIPAL1G120), EC 3.1.1.5
   1-Acyl-sn-glycero-3-phosphoglycerol (n-C12:0) + H2O => laurate + Glycerophosphoglycerol + H+  (cytosol)
   Genes: ERR1022324.contigs.RAST.CDS.1203 or ERR1022324.contigs.RAST.CDS.1654

135. Glycerophosphodiester phosphodiesterase (Glycerophosphoglycerol) (GPDDA4), EC 3.1.4.46
   Glycerophosphoglycerol + H2O => Glycerol 3-phosphate + Glycerol + H+  (cytosol)
   Genes: ERR1022324.contigs.RAST.CDS.1835 or ERR1022324.contigs.RAST.CDS.1293

136. Lysophospholipase L1 (2-acylglycerophosphoglycerol, n-C14:0) (LPLIPAL1G140), EC 3.1.1.5
   1-Acyl-sn-glycero-3-phosphoglycerol (n-C14:0) + H2O => Glycerophosphoglycerol + H+ + tetradecanoate (n-C14:0)  (cytosol)
   Genes: ERR1022324.contigs.RAST.CDS.1203 or ERR1022324.contigs.RAST.CDS.1654

137. Lysophospholipase L1 (2-acylglycerophosphoglycerol, n-C14:1) (LPLIPAL1G141), EC 3.1.1.5
   1-Acyl-sn-glycero-3-phosphoglycerol (n-C14:1) + H2O => Glycerophosphoglycerol + H+ + tetradecenoate (n-C14:1)  (cytosol)
   Genes: ERR1022324.contigs.RAST.CDS.1203 or ERR1022324.contigs.RAST.CDS.1654

138. Lysophospholipase L1 (2-acylglycerophosphoglycerol, n-C16:0) (LPLIPAL1G160), EC 3.1.1.5
   1-Acyl-sn-glycero-3-phosphoglycerol (n-C16:0) + H2O => Glycerophosphoglycerol + H+ + Hexadecanoate (n-C16:0)  (cytosol)
   Genes: ERR1022324.contigs.RAST.CDS.1203 or ERR1022324.contigs.RAST.CDS.1654

139. Lysophospholipase L1 (2-acylglycerophosphoglycerol, n-C16:1) (LPLIPAL1G161), EC 3.1.1.5
   1-Acyl-sn-glycero-3-phosphoglycerol (n-C16:1) + H2O => Glycerophosphoglycerol + H+ + Hexadecenoate (n-C16:1)  (cytosol)
   Genes: ERR1022324.contigs.RAST.CDS.1203 or ERR1022324.contigs.RAST.CDS.1654

140. Lysophospholipase L1 (2-acylglycerophosphoglycerol, n-C18:0) (LPLIPAL1G180), EC 3.1.1.5
   1-Acyl-sn-glycero-3-phosphoglycerol (n-C18:0) + H2O => Glycerophosphoglycerol + H+ + octadecanoate (n-C18:0)  (cytosol)
   Genes: ERR1022324.contigs.RAST.CDS.1203 or ERR1022324.contigs.RAST.CDS.1654

141. Lysophospholipase L1 (2-acylglycerophosphoglycerol, n-C18:1) (LPLIPAL1G181), EC 3.1.1.5
   1-Acyl-sn-glycero-3-phosphoglycerol (n-C18:1) + H2O => Glycerophosphoglycerol + H+ + octadecenoate (n-C18:1)  (cytosol)
   Genes: ERR1022324.contigs.RAST.CDS.1654 or ERR1022324.contigs.RAST.CDS.1203

142. Lysophospholipase L2 (2-acylglycerophosphotidate, n-C12:0) (LPLIPAL2A120), EC 3.1.1.5
   2-dodecanoyl-sn-glycerol 3-phosphate + H2O => laurate + Glycerol 3-phosphate + 2 H+  (cytosol)
   Genes: ERR1022324.contigs.RAST.CDS.1203 or ERR1022324.contigs.RAST.CDS.1654

143. Lysophospholipase L2 (2-acylglycerophosphotidate, n-C14:0) (LPLIPAL2A140), EC 3.1.1.5
   2-tetradecanoyl-sn-glycerol 3-phosphate + H2O => Glycerol 3-phosphate + 2 H+ + tetradecanoate (n-C14:0)  (cytosol)
   Genes: ERR1022324.contigs.RAST.CDS.1654 or ERR1022324.contigs.RAST.CDS.1203

144. Lysophospholipase L2 (2-acylglycerophosphotidate, n-C14:1) (LPLIPAL2A141), EC 3.1.1.5
   2-tetradec-7-enoyl-sn-glycerol 3-phosphate + H2O => Glycerol 3-phosphate + 2 H+ + tetradecenoate (n-C14:1)  (cytosol)
   Genes: ERR1022324.contigs.RAST.CDS.1203 or ERR1022324.contigs.RAST.CDS.1654

145. Lysophospholipase L2 (2-acylglycerophosphotidate, n-C16:0) (LPLIPAL2A160), EC 3.1.1.5
   2-hexadecanoyl-sn-glycerol 3-phosphate + H2O => Glycerol 3-phosphate + 2 H+ + Hexadecanoate (n-C16:0)  (cytosol)
   Genes: ERR1022324.contigs.RAST.CDS.1654 or ERR1022324.contigs.RAST.CDS.1203

146. Lysophospholipase L2 (2-acylglycerophosphotidate, n-C16:1) (LPLIPAL2A161), EC 3.1.1.5
   2-hexadec-9-enoyl-sn-glycerol 3-phosphate + H2O => Glycerol 3-phosphate + 2 H+ + Hexadecenoate (n-C16:1)  (cytosol)
   Genes: ERR1022324.contigs.RAST.CDS.1203 or ERR1022324.contigs.RAST.CDS.1654

147. Lysophospholipase L2 (2-acylglycerophosphotidate, n-C18:0) (LPLIPAL2A180), EC 3.1.1.5
   2-octadecanoyl-sn-glycerol 3-phosphate + H2O => Glycerol 3-phosphate + 2 H+ + octadecanoate (n-C18:0)  (cytosol)
   Genes: ERR1022324.contigs.RAST.CDS.1654 or ERR1022324.contigs.RAST.CDS.1203

148. Lysophospholipase L2 (2-acylglycerophosphotidate, n-C18:1) (LPLIPAL2A181), EC 3.1.1.5
   2-octadec-11-enoyl-sn-glycerol 3-phosphate + H2O => Glycerol 3-phosphate + 2 H+ + octadecenoate (n-C18:1)  (cytosol)
   Genes: ERR1022324.contigs.RAST.CDS.1203 or ERR1022324.contigs.RAST.CDS.1654

149. Lysophospholipase L2 (2-acylglycerophosphoethanolamine, n-C12:0) (LPLIPAL2E120), EC 3.1.1.5
   2-Acyl-sn-glycero-3-phosphoethanolamine (n-C12:0) + H2O => laurate + sn-Glycero-3-phosphoethanolamine + H+  (cytosol)
   Genes: ERR1022324.contigs.RAST.CDS.1654 or ERR1022324.contigs.RAST.CDS.1203

150. Lysophospholipase L2 (2-acylglycerophosphoethanolamine, n-C14:0) (LPLIPAL2E140), EC 3.1.1.5
   2-Acyl-sn-glycero-3-phosphoethanolamine (n-C14:0) + H2O => sn-Glycero-3-phosphoethanolamine + H+ + tetradecanoate (n-C14:0)  (cytosol)
   Genes: ERR1022324.contigs.RAST.CDS.1654 or ERR1022324.contigs.RAST.CDS.1203

151. Lysophospholipase L2 (2-acylglycerophosphoethanolamine, n-C14:1) (LPLIPAL2E141), EC 3.1.1.5
   2-Acyl-sn-glycero-3-phosphoethanolamine (n-C14:1) + H2O => sn-Glycero-3-phosphoethanolamine + H+ + tetradecenoate (n-C14:1)  (cytosol)
   Genes: ERR1022324.contigs.RAST.CDS.1654 or ERR1022324.contigs.RAST.CDS.1203

152. Lysophospholipase L2 (2-acylglycerophosphoethanolamine, n-C16:0) (LPLIPAL2E160), EC 3.1.1.5
   2-Acyl-sn-glycero-3-phosphoethanolamine (n-C16:0) + H2O => sn-Glycero-3-phosphoethanolamine + H+ + Hexadecanoate (n-C16:0)  (cytosol)
   Genes: ERR1022324.contigs.RAST.CDS.1203 or ERR1022324.contigs.RAST.CDS.1654

153. Lysophospholipase L2 (2-acylglycerophosphoethanolamine, n-C16:1) (LPLIPAL2E161), EC 3.1.1.5
   2-Acyl-sn-glycero-3-phosphoethanolamine (n-C16:1) + H2O => sn-Glycero-3-phosphoethanolamine + H+ + Hexadecenoate (n-C16:1)  (cytosol)
   Genes: ERR1022324.contigs.RAST.CDS.1654 or ERR1022324.contigs.RAST.CDS.1203

154. Lysophospholipase L2 (2-acylglycerophosphoethanolamine, n-C18:0) (LPLIPAL2E180), EC 3.1.1.5
   2-Acyl-sn-glycero-3-phosphoethanolamine (n-C18:0) + H2O => sn-Glycero-3-phosphoethanolamine + H+ + octadecanoate (n-C18:0)  (cytosol)
   Genes: ERR1022324.contigs.RAST.CDS.1203 or ERR1022324.contigs.RAST.CDS.1654

155. Lysophospholipase L2 (2-acylglycerophosphoethanolamine, n-C18:1) (LPLIPAL2E181), EC 3.1.1.5
   2-Acyl-sn-glycero-3-phosphoethanolamine (n-C18:1) + H2O => sn-Glycero-3-phosphoethanolamine + H+ + octadecenoate (n-C18:1)  (cytosol)
   Genes: ERR1022324.contigs.RAST.CDS.1203 or ERR1022324.contigs.RAST.CDS.1654

156. Lysophospholipase L2 (2-acylglycerophosphoglycerol, n-C12:0) (LPLIPAL2G120), EC 3.1.1.5
   2-Acyl-sn-glycero-3-phosphoglycerol (n-C12:0) + H2O => laurate + Glycerophosphoglycerol + H+  (cytosol)
   Genes: ERR1022324.contigs.RAST.CDS.1203 or ERR1022324.contigs.RAST.CDS.1654

157. Lysophospholipase L2 (2-acylglycerophosphoglycerol, n-C14:0) (LPLIPAL2G140), EC 3.1.1.5
   2-Acyl-sn-glycero-3-phosphoglycerol (n-C14:0) + H2O => Glycerophosphoglycerol + H+ + tetradecanoate (n-C14:0)  (cytosol)
   Genes: ERR1022324.contigs.RAST.CDS.1654 or ERR1022324.contigs.RAST.CDS.1203

158. Lysophospholipase L2 (2-acylglycerophosphoglycerol, n-C14:1) (LPLIPAL2G141), EC 3.1.1.5
   2-Acyl-sn-glycero-3-phosphoglycerol (n-C14:1) + H2O => Glycerophosphoglycerol + H+ + tetradecenoate (n-C14:1)  (cytosol)
   Genes: ERR1022324.contigs.RAST.CDS.1654 or ERR1022324.contigs.RAST.CDS.1203

159. Lysophospholipase L2 (2-acylglycerophosphoglycerol, n-C16:0) (LPLIPAL2G160), EC 3.1.1.5
   2-Acyl-sn-glycero-3-phosphoglycerol (n-C16:0) + H2O => Glycerophosphoglycerol + H+ + Hexadecanoate (n-C16:0)  (cytosol)
   Genes: ERR1022324.contigs.RAST.CDS.1203 or ERR1022324.contigs.RAST.CDS.1654

160. Lysophospholipase L2 (2-acylglycerophosphoglycerol, n-C16:1) (LPLIPAL2G161), EC 3.1.1.5
   2-Acyl-sn-glycero-3-phosphoglycerol (n-C16:1) + H2O => Glycerophosphoglycerol + H+ + Hexadecenoate (n-C16:1)  (cytosol)
   Genes: ERR1022324.contigs.RAST.CDS.1654 or ERR1022324.contigs.RAST.CDS.1203

161. Lysophospholipase L2 (2-acylglycerophosphoglycerol, n-C18:0) (LPLIPAL2G180), EC 3.1.1.5
   2-Acyl-sn-glycero-3-phosphoglycerol (n-C18:0) + H2O => Glycerophosphoglycerol + H+ + octadecanoate (n-C18:0)  (cytosol)
   Genes: ERR1022324.contigs.RAST.CDS.1654 or ERR1022324.contigs.RAST.CDS.1203

162. Lysophospholipase L2 (2-acylglycerophosphoglycerol, n-C18:1) (LPLIPAL2G181), EC 3.1.1.5
   2-Acyl-sn-glycero-3-phosphoglycerol (n-C18:1) + H2O => Glycerophosphoglycerol + H+ + octadecenoate (n-C18:1)  (cytosol)
   Genes: ERR1022324.contigs.RAST.CDS.1654 or ERR1022324.contigs.RAST.CDS.1203